Gut microbiome atlas model msp_1387: Biotin metabolism
Organism: unclassified Desulfovibrio (metagenomic species pangenome msp_1387)
4 reactions.
The model file names no subsystems; reactions are grouped by the subsystem or pathway that their identifiers have in BiGG, VMH, KEGG or MetaCyc, so a group may be only a fragment of its pathway.

1. Biotin:CoA ligase (AMP-forming) (rxn00792), EC 6.2.1.11, 6.3.4.9, 6.3.4.10, 6.3.4.11, 6.3.4.15
   PPi + Biotinyl-5-AMP → ATP + H+ + BIOT  (cytosol)

2. 6-Carboxyhexanoyl-CoA:L-alanine C-carboxyhexanoyltransferase (rxn02297), EC 2.3.1.47
   L-Alanine + H+ + Pimeloyl-CoA → CoA + CO2 + 8-Amino-7-oxononanoate  (cytosol)

3. S-Adenosyl-L-methionine:8-amino-7-oxononanoate aminotransferase (rxn02312), EC 2.6.1.62
   7-8-Diaminononanoate + S-Adenosyl-4-methylthio-2-oxobutanoate → S-Adenosyl-L-methionine + 8-Amino-7-oxononanoate  (cytosol)

4. Biotinyl-5'-AMP:apo-[carboxylase] ligase (AMP-forming) (rxn06864), EC 6.3.4.9, 6.3.4.10, 6.3.4.11, 6.3.4.15
   Biotinyl-5-AMP + Apo-[carboxylase] → AMP + Holo-[carboxylase]  (cytosol)